# DNA replication - Aminipila luticellarii
KEGG pathway amij03030
Organism: Aminipila luticellarii (Prokaryotes > Bacteria > Clostridia > Aminipila)
Projected from a reference pathway through KEGG orthologs, so not all of it need apply to this organism.
Class: Genetic Information Processing > Replication and repair

A complex network of interacting proteins and enzymes is required for DNA replication. Generally, DNA replication follows a multistep enzymatic pathway. At the DNA replication fork, a DNA helicase (DnaB or MCM complex) precedes the DNA synthetic machinery and unwinds the duplex parental DNA in cooperation with the SSB or RPA. On the leading strand, replication occurs continuously in a 5 to 3 direction, whereas on the lagging strand, DNA replication occurs discontinuously by synthesis and joining of short Okazaki fragments. In prokaryotes, the leading strand replication apparatus consists of a DNA polymerase (pol III core), a sliding clamp (beta), and a clamp loader (gamma delta complex). The DNA primase (DnaG) is needed to form RNA primers. Normally, during replication of the lagging-strand DNA template, an RNA primer is removed either by an RNase H or by the 5 to 3 exonuclease activity of DNA pol I, and the DNA ligase joins the Okazaki fragments. In eukaryotes, three DNA polymerases (alpha, delta, and epsilon) have been identified. DNA primase forms a permanent complex with DNA polymerase alpha. PCNA and RFC function as a clamp and a clamp loader. FEN 1 and RNase H1 remove the RNA from the Okazaki fragments and DNA ligase I joins the DNA.

Genes
  EQM06_08415: DNA polymerase III subunit alpha [K02337; EC 2.7.7.7]
  EQM06_07710: PolC-type DNA polymerase III [K03763; EC 2.7.7.7]
  dnaX (EQM06_09910): DNA polymerase III subunit gamma/tau [K02343; EC 2.7.7.7]
  EQM06_08920: hypothetical protein [K02341; EC 2.7.7.7]
  holA (EQM06_07185): DNA polymerase III subunit delta [K02340; EC 2.7.7.7]
  dnaN (EQM06_00010): DNA polymerase III subunit beta [K02338; EC 2.7.7.7]
  dnaB (EQM06_00195): replicative DNA helicase [K02314; EC 5.6.2.3]
  EQM06_06445: DNA primase [K02316; EC 2.7.7.101]
  EQM06_00170: single-stranded DNA-binding protein [K03111]
  EQM06_12695: ribonuclease HI [K03469; EC 3.1.26.4]
  EQM06_03630: ribonuclease HII [K03470; EC 3.1.26.4]
  ligA (EQM06_09930): NAD-dependent DNA ligase LigA [K01972; EC 6.5.1.2]
